Pathway: Purine metabolism - Aquihabitans sp. G128
KEGG pathway aqz00230
Organism: Aquihabitans sp. G128 (Prokaryotes > Bacteria > Actinomycetota > Aquihabitans)
Derived from the reference map by orthology, which does not show that the pathway is active here.
Class: Metabolism > Nucleotide metabolism

Adenine ribonucleotide biosynthesis, IMP => ADP,ATP (module M00049, complete in this genome)
Step 1: IMP => N6-(1,2-Dicarboxyethyl)-AMP. GTP + IMP + L-Aspartate <=> GDP + Orthophosphate + N6-(1,2-Dicarboxyethyl)-AMP (R01135, EC 6.3.4.4). Catalysed by adenylosuccinate synthase: KSP35_16375.
Step 2: N6-(1,2-Dicarboxyethyl)-AMP => AMP. N6-(1,2-Dicarboxyethyl)-AMP <=> Fumarate + AMP (R01083, EC 4.3.2.2). Catalysed by adenylosuccinate lyase: purB (KSP35_16395).
Step 3: AMP <=> ADP. ATP + AMP <=> 2 ADP (R00127, EC 2.7.4.3). Catalysed by adenylate kinase: KSP35_18615.
Step 4: ADP <=> ATP. ATP + NDP <=> ADP + Nucleoside triphosphate (R00331, EC 2.7.4.6). Catalysed by nucleoside-diphosphate kinase: ndk (KSP35_08025).

De novo purine biosynthesis, PRPP + glutamine => IMP (module M00048, partly present)
Step 1: 5-Phospho-alpha-D-ribose 1-diphosphate + L-Glutamine => 5-Phosphoribosylamine. 5-Phosphoribosylamine + Diphosphate + L-Glutamate <=> L-Glutamine + 5-Phospho-alpha-D-ribose 1-diphosphate + H2O (R01072, EC 2.4.2.14). Catalysed by amidophosphoribosyltransferase: purF (KSP35_16465).
Step 2: 5-Phosphoribosylamine => 5'-Phosphoribosylglycinamide. ATP + 5-Phosphoribosylamine + Glycine <=> ADP + Orthophosphate + 5'-Phosphoribosylglycinamide (R04144, EC 6.3.4.13). Catalysed by phosphoribosylamine---glycine ligase: purD (KSP35_16380).
Step 3: 5'-Phosphoribosylglycinamide => 5'-Phosphoribosyl-N-formylglycinamide. 10-Formyltetrahydrofolate + 5'-Phosphoribosylglycinamide <=> Tetrahydrofolate + 5'-Phosphoribosyl-N-formylglycinamide (R04325, EC 2.1.2.2). Catalysed by phosphoribosylglycinamide formyltransferase 1: purN (KSP35_18920).
Step 4: 5'-Phosphoribosyl-N-formylglycinamide => 2-(Formamido)-N1-(5'-phosphoribosyl)acetamidine. ATP + 5'-Phosphoribosyl-N-formylglycinamide + L-Glutamine + H2O <=> ADP + Orthophosphate + 2-(Formamido)-N1-(5'-phosphoribosyl)acetamidine + L-Glutamate (R04463, EC 6.3.5.3). Catalysed by phosphoribosylformylglycinamidine synthase subunit PurS: purS (KSP35_16410); phosphoribosylformylglycinamidine synthase subunit PurQ / glutaminase: purQ (KSP35_16415); phosphoribosylformylglycinamidine synthase subunit PurL: purL (KSP35_16430).
Step 5: 2-(Formamido)-N1-(5'-phosphoribosyl)acetamidine => Aminoimidazole ribotide. ATP + 2-(Formamido)-N1-(5'-phosphoribosyl)acetamidine <=> ADP + Orthophosphate + Aminoimidazole ribotide (R04208, EC 6.3.3.1). Catalysed by phosphoribosylformylglycinamidine cyclo-ligase: purM (KSP35_16470).
Step 6: Aminoimidazole ribotide => 5-Carboxyamino-1-(5-phospho-D-ribosyl)imidazole. Reaction R07404. No gene is listed for this step.
Step 7: 5-Carboxyamino-1-(5-phospho-D-ribosyl)imidazole <=> 1-(5-Phospho-D-ribosyl)-5-amino-4-imidazolecarboxylate (R07405, EC 5.4.99.18). Catalysed by 5-(carboxyamino)imidazole ribonucleotide mutase: purE (KSP35_16385).
Step 8: 1-(5-Phospho-D-ribosyl)-5-amino-4-imidazolecarboxylate <=> 1-(5'-Phosphoribosyl)-5-amino-4-(N-succinocarboxamide)-imidazole. ATP + 1-(5-Phospho-D-ribosyl)-5-amino-4-imidazolecarboxylate + L-Aspartate <=> ADP + Orthophosphate + 1-(5'-Phosphoribosyl)-5-amino-4-(N-succinocarboxamide)-imidazole (R04591, EC 6.3.2.6). Catalysed by phosphoribosylaminoimidazole-succinocarboxamide synthase: KSP35_16405.
Step 9: 1-(5'-Phosphoribosyl)-5-amino-4-(N-succinocarboxamide)-imidazole <=> 1-(5'-Phosphoribosyl)-5-amino-4-imidazolecarboxamide. 1-(5'-Phosphoribosyl)-5-amino-4-(N-succinocarboxamide)-imidazole <=> Fumarate + 1-(5'-Phosphoribosyl)-5-amino-4-imidazolecarboxamide (R04559, EC 4.3.2.2). Catalysed by adenylosuccinate lyase: purB.
Step 10: 1-(5'-Phosphoribosyl)-5-amino-4-imidazolecarboxamide => 1-(5'-Phosphoribosyl)-5-formamido-4-imidazolecarboxamide. 10-Formyltetrahydrofolate + 1-(5'-Phosphoribosyl)-5-amino-4-imidazolecarboxamide <=> Tetrahydrofolate + 1-(5'-Phosphoribosyl)-5-formamido-4-imidazolecarboxamide (R04560, EC 2.1.2.3). Catalysed by phosphoribosylaminoimidazolecarboxamide formyltransferase / IMP cyclohydrolase: purH (KSP35_18925).
Step 11: 1-(5'-Phosphoribosyl)-5-formamido-4-imidazolecarboxamide <=> IMP. IMP + H2O <=> 1-(5'-Phosphoribosyl)-5-formamido-4-imidazolecarboxamide (R01127, EC 3.5.4.10). Catalysed by phosphoribosylaminoimidazolecarboxamide formyltransferase / IMP cyclohydrolase: purH.

Adenine ribonucleotide degradation, AMP => Urate (module M00958, partly present)
Step 1: AMP => IMP. Reaction R00181. No gene is listed for this step.
Step 2: IMP => Inosine. IMP + H2O <=> Inosine + Orthophosphate (R01126, EC 3.1.3.5). Catalysed by 5'-nucleotidase: KSP35_16300, KSP35_16310; 5'/3'-nucleotidase: KSP35_04860, KSP35_20855.
Step 3: From the substrate of step 1: AMP => Adenosine. AMP + H2O <=> Adenosine + Orthophosphate (R00183, EC 3.1.3.5). Catalysed by 5'-nucleotidase: KSP35_16300, KSP35_16310; 5'/3'-nucleotidase: KSP35_04860, KSP35_20855.
Step 4: Adenosine => Inosine. Adenosine + H2O <=> Inosine + Ammonia (R01560, EC 3.5.4.4). Catalysed by adenosine deaminase: KSP35_10890, add (KSP35_17890), add (KSP35_21775); purine-nucleoside/S-methyl-5'-thioadenosine phosphorylase / adenosine deaminase: KSP35_05525.
Step 5: Inosine <=> Hypoxanthine. Inosine + Orthophosphate <=> Hypoxanthine + alpha-D-Ribose 1-phosphate (R01863, EC 2.4.2.1). Catalysed by purine-nucleoside phosphorylase: KSP35_10920; purine-nucleoside/S-methyl-5'-thioadenosine phosphorylase / adenosine deaminase: KSP35_05525; purine/pyrimidine-nucleoside phosphorylase: KSP35_21760.
Step 6: Hypoxanthine => Xanthine. Hypoxanthine + NAD+ + H2O <=> Xanthine + NADH + H+ (R01768, EC 1.17.1.4). Catalysed by xanthine dehydrogenase YagT iron-sulfur-binding subunit: KSP35_17180.
Step 7: Xanthine => Urate. Xanthine + NAD+ + H2O <=> Urate + NADH + H+ (R02103, EC 1.17.1.4). Catalysed by xanthine dehydrogenase YagT iron-sulfur-binding subunit: KSP35_17180.

Deoxyribonucleotide biosynthesis, ADP/GDP/CDP/UDP => dATP/dGTP/dCTP/dUTP (module M00053, partly present)
Step 1: ADP => dADP. dADP + Thioredoxin disulfide + H2O <=> Thioredoxin + ADP (R02017, EC 1.17.4.1). Catalysed by ribonucleoside-diphosphate reductase alpha chain: KSP35_06710.
Step 2: dADP <=> dATP. ATP + dADP <=> ADP + dATP (R01137, EC 2.7.4.6). Catalysed by nucleoside-diphosphate kinase: ndk.
Step 3: New starting compound: GDP => dGDP. dGDP + Thioredoxin disulfide + H2O <=> GDP + Thioredoxin (R02019, EC 1.17.4.1). Catalysed by ribonucleoside-diphosphate reductase alpha chain: KSP35_06710.
Step 4: dGDP <=> dGTP. ATP + dGDP <=> ADP + dGTP (R01857, EC 2.7.4.6). Catalysed by nucleoside-diphosphate kinase: ndk.
Step 5: New starting compound: CDP => dCDP. dCDP + Thioredoxin disulfide + H2O <=> Thioredoxin + CDP (R02024, EC 1.17.4.1). Catalysed by ribonucleoside-diphosphate reductase alpha chain: KSP35_06710.
Step 6: dCDP => dCTP. ATP + dCDP <=> ADP + dCTP (R02326, EC 2.7.4.6). Catalysed by nucleoside-diphosphate kinase: ndk.
Step 7: New starting compound: UDP => dUDP. dUDP + Thioredoxin disulfide + H2O <=> Thioredoxin + UDP (R02018, EC 1.17.4.1). Catalysed by ribonucleoside-diphosphate reductase alpha chain: KSP35_06710.
Step 8: dUDP => dUTP. ATP + dUDP <=> ADP + dUTP (R02331, EC 2.7.4.6). Catalysed by nucleoside-diphosphate kinase: ndk.

Guanine ribonucleotide degradation, GMP => Urate (module M00959, partly present)
Step 1: GMP => Guanosine. GMP + H2O <=> Guanosine + Orthophosphate (R01227, EC 3.1.3.5). Catalysed by 5'-nucleotidase: KSP35_16300, KSP35_16310; 5'/3'-nucleotidase: KSP35_04860, KSP35_20855.
Step 2: Guanosine <=> Guanine. Guanosine + Orthophosphate <=> Guanine + alpha-D-Ribose 1-phosphate (R02147, EC 2.4.2.1). Catalysed by purine-nucleoside phosphorylase: KSP35_10920; purine-nucleoside/S-methyl-5'-thioadenosine phosphorylase / adenosine deaminase: KSP35_05525; purine/pyrimidine-nucleoside phosphorylase: KSP35_21760.
Step 3: Guanine => Xanthine. Guanine + H2O <=> Xanthine + Ammonia (R01676, EC 3.5.4.3). Catalysed by guanine deaminase: KSP35_14580.
Step 4: Xanthine => Urate. Reaction R02103 (KSP35_17180), as in step 7 of module M00958.

Guanine ribonucleotide biosynthesis, IMP => GDP,GTP (module M00050, partly present)
Step 1: IMP => Xanthosine 5'-phosphate. IMP + NAD+ + H2O <=> Xanthosine 5'-phosphate + NADH + H+ (R01130, EC 1.1.1.205). Catalysed by IMP dehydrogenase: guaB (KSP35_18830), KSP35_18845.
Step 2: Xanthosine 5'-phosphate => GMP. Reaction R01230 or R01231. No gene is listed for this step.
Step 3: GMP <=> GDP. Reaction R00332. No gene is listed for this step.
Step 4: GDP <=> GTP. ATP + GDP <=> ADP + GTP (R00330, EC 2.7.4.6). Catalysed by nucleoside-diphosphate kinase: ndk.

Further reactions
  Urate => 5-Hydroxyisourate. Urate + NADH + H+ + Oxygen <=> 5-Hydroxyisourate + NAD+ + H2O (R09514, EC 1.14.13.113). Catalysed by FAD-dependent urate hydroxylase: KSP35_22580.
  5-Hydroxyisourate => 5-Hydroxy-2-oxo-4-ureido-2,5-dihydro-1H-imidazole-5-carboxylate. 5-Hydroxyisourate + H2O <=> 5-Hydroxy-2-oxo-4-ureido-2,5-dihydro-1H-imidazole-5-carboxylate (R06601, EC 3.5.2.17). Catalysed by 5-hydroxyisourate hydrolase: uraH (KSP35_22575).
  5-Hydroxy-2-oxo-4-ureido-2,5-dihydro-1H-imidazole-5-carboxylate => (S)-Allantoin. 5-Hydroxy-2-oxo-4-ureido-2,5-dihydro-1H-imidazole-5-carboxylate <=> (S)-Allantoin + CO2 (R06604, EC 4.1.1.97). Catalysed by 2-oxo-4-hydroxy-4-carboxy-5-ureidoimidazoline decarboxylase: uraD (KSP35_22570).
  D-Ribose 5-phosphate => 5-Phospho-alpha-D-ribose 1-diphosphate. ATP + D-Ribose 5-phosphate <=> AMP + 5-Phospho-alpha-D-ribose 1-diphosphate (R01049, EC 2.7.6.1). Catalysed by ribose-phosphate pyrophosphokinase: KSP35_22260.
  1-(5'-Phosphoribosyl)-5-amino-4-imidazolecarboxamide <=> 5-Amino-4-imidazolecarboxyamide. 1-(5'-Phosphoribosyl)-5-amino-4-imidazolecarboxamide + Diphosphate <=> 5-Amino-4-imidazolecarboxyamide + 5-Phospho-alpha-D-ribose 1-diphosphate (R04378, EC 2.4.2.7). Catalysed by adenine phosphoribosyltransferase: KSP35_03165.
  Adenine => Hypoxanthine. Adenine + H2O <=> Hypoxanthine + Ammonia (R01244, EC 3.5.4.2). Catalysed by adenine deaminase: add (KSP35_01965), add (KSP35_17950).
  Hypoxanthine => IMP. IMP + Diphosphate <=> Hypoxanthine + 5-Phospho-alpha-D-ribose 1-diphosphate (R01132, EC 2.4.2.8). Catalysed by hypoxanthine phosphoribosyltransferase: KSP35_03970, hpt (KSP35_12750).
  Adenine <=> Deoxyadenosine. Deoxyadenosine + Orthophosphate <=> Adenine + 2-Deoxy-D-ribose 1-phosphate (R02557, EC 2.4.2.1). Catalysed by purine-nucleoside phosphorylase: KSP35_10920.
  dAMP <=> dADP. ATP + dAMP <=> ADP + dADP (R01547, EC 2.7.4.3). Catalysed by adenylate kinase: KSP35_18615.
  dAMP <=> Deoxyadenosine. dAMP + H2O <=> Deoxyadenosine + Orthophosphate (R02088, EC 3.1.3.5). Catalysed by 5'-nucleotidase: KSP35_16300, KSP35_16310; 5'/3'-nucleotidase: KSP35_04860, KSP35_20855.
  Deoxyadenosine => Deoxyinosine. Deoxyadenosine + H2O <=> Deoxyinosine + Ammonia (R02556, EC 3.5.4.4). Catalysed by adenosine deaminase: KSP35_10890, add.
  Deoxyinosine <=> Hypoxanthine. Deoxyinosine + Orthophosphate <=> Hypoxanthine + 2-Deoxy-D-ribose 1-phosphate (R02748, EC 2.4.2.1). Catalysed by purine-nucleoside phosphorylase: KSP35_10920.
  AMP <=> Adenine. AMP + Diphosphate <=> Adenine + 5-Phospho-alpha-D-ribose 1-diphosphate (R00190, EC 2.4.2.7). Catalysed by adenine phosphoribosyltransferase: KSP35_03165.
  Adenosine <=> Adenine. Adenosine + Orthophosphate <=> Adenine + alpha-D-Ribose 1-phosphate (R01561, EC 2.4.2.1). Catalysed by purine-nucleoside phosphorylase: KSP35_10920; purine-nucleoside/S-methyl-5'-thioadenosine phosphorylase / adenosine deaminase: KSP35_05525; purine/pyrimidine-nucleoside phosphorylase: KSP35_21760.
  Xanthine => Xanthosine 5'-phosphate. Xanthosine 5'-phosphate + Diphosphate <=> Xanthine + 5-Phospho-alpha-D-ribose 1-diphosphate (R02142, EC 2.4.2.8). Catalysed by hypoxanthine phosphoribosyltransferase: KSP35_03970, hpt.
  Xanthosine 5'-phosphate => Xanthosine. Xanthosine 5'-phosphate + H2O <=> Xanthosine + Orthophosphate (R02719, EC 3.1.3.5). Catalysed by 5'-nucleotidase: KSP35_16300, KSP35_16310; 5'/3'-nucleotidase: KSP35_04860, KSP35_20855.
  Xanthosine <=> Xanthine. Xanthosine + Orthophosphate <=> Xanthine + alpha-D-Ribose 1-phosphate (R02297, EC 2.4.2.1). Catalysed by purine-nucleoside phosphorylase: KSP35_10920; purine/pyrimidine-nucleoside phosphorylase: KSP35_21760.
  (S)-Ureidoglycine => Glycine + Oxalureate. (S)-Ureidoglycine + Glyoxylate <=> Glycine + Oxalureate (R10908, EC 2.6.1.112). Catalysed by (S)-ureidoglycine---glyoxylate transaminase: puuE (KSP35_22560).
  ADP => P1,P4-Bis(5'-adenosyl)tetraphosphate. ADP + ATP <=> Orthophosphate + P1,P4-Bis(5'-adenosyl)tetraphosphate (R00126, EC 2.7.7.53). Catalysed by ATP adenylyltransferase: KSP35_03010.
  ATP => 3',5'-Cyclic AMP. ATP <=> 3',5'-Cyclic AMP + Diphosphate (R00089, EC 4.6.1.1). Catalysed by adenylate cyclase: KSP35_08850, KSP35_20235, KSP35_21745.
  3',5'-Cyclic AMP => AMP. 3',5'-Cyclic AMP + H2O <=> AMP (R00191, EC 3.1.4.53). Catalysed by 3',5'-cyclic-AMP phosphodiesterase: KSP35_10940, KSP35_16880.
  Guanine => GMP. GMP + Diphosphate <=> Guanine + 5-Phospho-alpha-D-ribose 1-diphosphate (R01229, EC 2.4.2.8). Catalysed by hypoxanthine phosphoribosyltransferase: KSP35_03970, hpt.
  dGTP => dGMP. dGTP + H2O <=> dGMP + Diphosphate (R01855, EC 3.6.1.-). Catalysed by XTP/dITP diphosphohydrolase: rdgB (KSP35_08250).
  dGMP <=> Deoxyguanosine. dGMP + H2O <=> Deoxyguanosine + Orthophosphate (R01968, EC 3.1.3.5). Catalysed by 5'-nucleotidase: KSP35_16300, KSP35_16310; 5'/3'-nucleotidase: KSP35_04860, KSP35_20855.
  N6-Succino-2-amino-2'-deoxyadenylate => dZMP. N6-Succino-2-amino-2'-deoxyadenylate <=> dZMP + Fumarate (R12851, EC 4.3.2.2). Catalysed by adenylosuccinate lyase: purB.
  dZDP => dZTP. dZDP + ATP <=> dZTP + ADP (R12853, EC 2.7.4.6). Catalysed by nucleoside-diphosphate kinase: ndk.
  Deoxyguanosine <=> Guanine. Deoxyguanosine + Orthophosphate <=> Guanine + 2-Deoxy-D-ribose 1-phosphate (R01969, EC 2.4.2.1). Catalysed by purine-nucleoside phosphorylase: KSP35_10920.
  dGTP => Deoxyguanosine. dGTP + H2O <=> Deoxyguanosine + Triphosphate (R01856, EC 3.1.5.1). Catalysed by dGTPase: KSP35_07965.
  Guanosine 3'-diphosphate 5'-triphosphate <=> Guanosine 3',5'-bis(diphosphate). Guanosine 3'-diphosphate 5'-triphosphate + H2O <=> Guanosine 3',5'-bis(diphosphate) + Orthophosphate (R03409, EC 3.6.1.11, 3.6.1.40). Catalysed by exopolyphosphatase / guanosine-5'-triphosphate,3'-diphosphate pyrophosphatase: KSP35_10415, KSP35_22365.
  GTP => 3',5'-Cyclic GMP. GTP <=> 3',5'-Cyclic GMP + Diphosphate (R00434, EC 4.6.1.1). Catalysed by adenylate cyclase: KSP35_08850, KSP35_20235, KSP35_21745.
  IDP <=> ITP. ATP + IDP <=> ADP + ITP (R00722, EC 2.7.4.6). Catalysed by nucleoside-diphosphate kinase: ndk.
  ITP => IMP. ITP + H2O <=> IMP + Diphosphate (R00720, EC 3.6.1.66). Catalysed by XTP/dITP diphosphohydrolase: rdgB.
  alpha-D-Ribose 1-phosphate <=> D-Ribose 5-phosphate (R01057, EC 5.4.2.2). Catalysed by phosphomannomutase / phosphoglucomutase: KSP35_03995.
  XTP => Xanthosine 5'-phosphate. XTP + H2O <=> Xanthosine 5'-phosphate + Diphosphate (R02720, EC 3.6.1.66). Catalysed by XTP/dITP diphosphohydrolase: rdgB.
  dIDP <=> dITP. ATP + dIDP <=> ADP + dITP (R03530, EC 2.7.4.6). Catalysed by nucleoside-diphosphate kinase: ndk.
  dITP => 2'-Deoxyinosine 5'-phosphate. dITP + H2O <=> 2'-Deoxyinosine 5'-phosphate + Diphosphate (R03531, EC 3.6.1.66). Catalysed by XTP/dITP diphosphohydrolase: rdgB.
  3'-AMP => Adenosine. 3'-AMP + H2O <=> Adenosine + Orthophosphate (R01562, EC 3.1.3.6). Catalysed by 5'/3'-nucleotidase: KSP35_04860, KSP35_20855.
  Guanosine 3'-phosphate => Guanosine. Guanosine 3'-phosphate + H2O <=> Guanosine + Orthophosphate (R02148, EC 3.1.3.6). Catalysed by 5'/3'-nucleotidase: KSP35_04860, KSP35_20855.
  Sulfate => Adenylyl sulfate. ATP + Sulfate <=> Diphosphate + Adenylyl sulfate (R00529, EC 2.7.7.4). Catalysed by sulfate adenylyltransferase subunit 1: cysN (KSP35_01295).
  Adenylyl sulfate => 3'-Phosphoadenylyl sulfate. ATP + Adenylyl sulfate <=> ADP + 3'-Phosphoadenylyl sulfate (R00509, EC 2.7.1.25). Catalysed by adenylylsulfate kinase: cysC (KSP35_01300).
  Adenylyl sulfate => P1,P4-Bis(5'-adenosyl)tetraphosphate. Adenylyl sulfate + ATP <=> Sulfate + P1,P4-Bis(5'-adenosyl)tetraphosphate (R01618, EC 2.7.7.53). Catalysed by ATP adenylyltransferase: KSP35_03010.

Modules complete in this genome
  Adenine ribonucleotide biosynthesis, IMP => ADP,ATP (M00049)
  PRPP biosynthesis, ribose-5P => PRPP (M00005)
